MapMan bin: Protein biosynthesis > ribosome biogenesis > rRNA biosynthesis > ITS2 rRNA removal > rRNA processing factor (APUM24)
Species: Brassica napus
Database: MapMan bin assignment (PLAZA 5.0)
Identifier: 17.1.1.9.3
Parent bin: Protein biosynthesis > ribosome biogenesis > rRNA biosynthesis > ITS2 rRNA removal

Genes assigned to this bin (3):
- A05p32820
- C05p21600
- C05p49530
